CDP-diacylglycerol biosynthesis in Columba livia

Class: Phospholipid metabolism. Proteins placed by automatic annotation (unreviewed entries).

Sub-pathway: CDP-diacylglycerol from sn-glycerol 3-phosphate
Step 1 of 3: glycerol-3-phosphate 1-O-acyltransferase (EC 2.3.1.15). Genes: GPAM (A306_00006496, A0A2I0MEV4)
  sn-glycerol 3-phosphate + an acyl-CoA = a 1-acyl-sn-glycero-3-phosphate + CoA [RHEA:15325]
  sn-glycerol 3-phosphate + hexadecanoyl-CoA = 1-hexadecanoyl-sn-glycero-3-phosphate + CoA [RHEA:35723]
  sn-glycerol 3-phosphate + (9Z)-octadecenoyl-CoA = 1-(9Z-octadecenoyl)-sn-glycero-3-phosphate + CoA [RHEA:37199]
  dodecanoyl-CoA + sn-glycerol 3-phosphate = 1-dodecanoyl-sn-glycerol 3-phosphate + CoA [RHEA:35727]
  (9Z,12Z)-octadecadienoyl-CoA + sn-glycerol 3-phosphate = 1-(9Z,12Z)-octadecadienoyl-sn-glycero-3-phosphate + CoA [RHEA:37203]
  sn-glycerol 3-phosphate + octadecanoyl-CoA = 1-octadecanoyl-sn-glycero-3-phosphate + CoA [RHEA:37195]
  1-acyl-sn-glycero-3-phospho-(1'-sn-glycerol) + an acyl-CoA = a 1,2-diacyl-sn-glycero-3-phospho-(1'-sn-glycerol) + CoA [RHEA:33203]
Step 3 of 3: phosphatidate cytidylyltransferase (EC 2.7.7.41). Genes: A306_00012472 (A0A2I0LTW6)
  a 1,2-diacyl-sn-glycero-3-phosphate + CTP + H(+) = a CDP-1,2-diacyl-sn-glycerol + diphosphate [RHEA:16229]
Step 3 of 3: phosphatidate cytidylyltransferase (EC 2.7.7.41). Genes: CDS2 (A306_00013736, A0A2I0LLG9)
  a 1,2-diacyl-sn-glycero-3-phosphate + CTP + H(+) = a CDP-1,2-diacyl-sn-glycerol + diphosphate [RHEA:16229]
  1-octadecanoyl-2-(5Z,8Z,11Z,14Z-eicosatetraenoyl)-sn-glycero-3-phosphate + CTP + H(+) = 1-octadecanoyl-2-(5Z,8Z,11Z,14Z-eicosatetraenoyl)-sn-glycero-3-cytidine-5'-diphosphate + diphosphate [RHEA:45648]
  1-octadecanoyl-2-(9Z,12Z-octadecadienoyl)-sn-glycero-3-phosphate + CTP + H(+) = 1-octadecanoyl-2-(9Z,12Z-octadecadienoyl)-sn-glycero-3-cytidine-5'-diphosphate + diphosphate [RHEA:45660]
  1,2-di-(5Z,8Z,11Z,14Z)-eicosatetraenoyl-sn-glycero-3-phosphate + CTP + H(+) = 1,2-di-(5Z,8Z,11Z,14Z-eicosatetraenoyl)-sn-glycero-3-cytidine-5'-diphosphate + diphosphate [RHEA:45656]
  1-octadecanoyl-2-(4Z,7Z,10Z,13Z,16Z,19Z-docosahexaenoyl)-sn-glycero-3-phosphate + CTP + H(+) = 1-octadecanoyl-2-(4Z,7Z,10Z,13Z,16Z,19Z-docosahexaenoyl)-sn-glycero-3-cytidine-5'-diphosphate + diphosphate [RHEA:45668]
  1,2-di-(9Z-octadecenoyl)-sn-glycero-3-phosphate + CTP + H(+) = 1,2-di-(9Z-octadecenoyl)-sn-glycero-3-cytidine-5'-diphosphate + diphosphate [RHEA:45676]
  1-octadecanoyl-2-(9Z-octadecenoyl)-sn-glycero-3-phosphate + CTP + H(+) = 1-octadecanoyl-2-(9Z-octadecenoyl)-sn-glycero-3-cytidine-5'-diphosphate + diphosphate [RHEA:45664]
  1-hexadecanoyl-2-(5Z,8Z,11Z,14Z-eicosatetraenoyl)-sn-glycero-3-phosphate + CTP + H(+) = 1-hexadecanoyl-2-(5Z,8Z,11Z,14Z-eicosatetraenoyl)-sn-glycero-3-cytidine-5'-diphosphate + diphosphate [RHEA:45652]
  1,2-di-(9Z,12Z-octadecadienoyl)-sn-glycero-3-phosphate + CTP + H(+) = 1,2-di-(9Z,12Z-octadecadienoyl)-sn-glycero-3-cytidine-5'-diphosphate + diphosphate [RHEA:45672]
Step 3 of 3: phosphatidate cytidylyltransferase (EC 2.7.7.41). Genes: CDS1 (A306_00006960, A0A2I0MGN8)
  a 1,2-diacyl-sn-glycero-3-phosphate + CTP + H(+) = a CDP-1,2-diacyl-sn-glycerol + diphosphate [RHEA:16229]
  1-octadecanoyl-2-(9Z-octadecenoyl)-sn-glycero-3-phosphate + CTP + H(+) = 1-octadecanoyl-2-(9Z-octadecenoyl)-sn-glycero-3-cytidine-5'-diphosphate + diphosphate [RHEA:45664]
  1-octadecanoyl-2-(5Z,8Z,11Z,14Z-eicosatetraenoyl)-sn-glycero-3-phosphate + CTP + H(+) = 1-octadecanoyl-2-(5Z,8Z,11Z,14Z-eicosatetraenoyl)-sn-glycero-3-cytidine-5'-diphosphate + diphosphate [RHEA:45648]
  1-hexadecanoyl-2-(5Z,8Z,11Z,14Z-eicosatetraenoyl)-sn-glycero-3-phosphate + CTP + H(+) = 1-hexadecanoyl-2-(5Z,8Z,11Z,14Z-eicosatetraenoyl)-sn-glycero-3-cytidine-5'-diphosphate + diphosphate [RHEA:45652]
  1,2-di-(5Z,8Z,11Z,14Z)-eicosatetraenoyl-sn-glycero-3-phosphate + CTP + H(+) = 1,2-di-(5Z,8Z,11Z,14Z-eicosatetraenoyl)-sn-glycero-3-cytidine-5'-diphosphate + diphosphate [RHEA:45656]
  1-octadecanoyl-2-(9Z,12Z-octadecadienoyl)-sn-glycero-3-phosphate + CTP + H(+) = 1-octadecanoyl-2-(9Z,12Z-octadecadienoyl)-sn-glycero-3-cytidine-5'-diphosphate + diphosphate [RHEA:45660]
  1,2-di-(9Z,12Z-octadecadienoyl)-sn-glycero-3-phosphate + CTP + H(+) = 1,2-di-(9Z,12Z-octadecadienoyl)-sn-glycero-3-cytidine-5'-diphosphate + diphosphate [RHEA:45672]
  1,2-di-(9Z-octadecenoyl)-sn-glycero-3-phosphate + CTP + H(+) = 1,2-di-(9Z-octadecenoyl)-sn-glycero-3-cytidine-5'-diphosphate + diphosphate [RHEA:45676]
  1-octadecanoyl-2-(4Z,7Z,10Z,13Z,16Z,19Z-docosahexaenoyl)-sn-glycero-3-phosphate + CTP + H(+) = 1-octadecanoyl-2-(4Z,7Z,10Z,13Z,16Z,19Z-docosahexaenoyl)-sn-glycero-3-cytidine-5'-diphosphate + diphosphate [RHEA:45668]
